Organism: Cellulomonas fimi ATCC 484, genome GCF_000212695.1 (Actinomycetota); 1 of 7 orthologous groups of one pathway present.

- DotG, Type IVB secretion/DNA transfer system protein DotG/IcmE, contains pentapeptide repeats (COG1357): CELF_RS06625 (WP_013770481.1, 277 aa), CELF_RS16160 (WP_013772339.1, 197 aa)
Not found in this genome: DotC (COG6034), DotD (COG6035), DotE (COG6036), DotF (COG6037), DotH (COG6038), DotN (COG6039)

Pathway or system: Type IVB secretion/DNA transfer system.
